Pathway: Bacterial chemotaxis - Thermoclostridium stercorarium subsp. stercorarium DSM 8532
KEGG pathway css02030
Organism: Thermoclostridium stercorarium subsp. stercorarium DSM 8532 (Prokaryotes > Bacteria > Clostridia > Thermoclostridium)
The steps and any description are KEGG's general ones. This genome's genes are matched to them by orthology.
Class: Cellular Processes > Cell motility

Chemotaxis is the process by which cells sense chemical gradients in their environment and then move towards more favorable conditions. In chemotaxis, events at the receptors control autophosphorylation of the CheA histidine kinase, and the phosphohistidine is the substrate for the response regulator CheY, which catalyzes the transfer of the phosphoryl group to a conserved aspartate. The resulting CheY-P can interact with the switch mechanism in the motor. This interaction causes a change in behavior, such as in direction or speed of rotation of flagella.

[Interactions and regulation (reference wiring, genes placed by orthology)]
- cheA1/cheA2/cheA3 activates cheY1/cheY2/cheY3 and cheB1/cheB2/cheB3 by phosphorylation.
- cheB1/cheB2/cheB3 activates and inhibits mcpC1 group (mcpC1, mcp4, mcpB, tlpA, mcpC3, Cst_c02660 [mcp], Cst_c06000 [mcp], Cst_c17550 [mcp], Cst_c17610 [mcp], Cst_c18470 [mcp], Cst_c18860 [mcp], Cst_c24850 [mcp]) by demethylation.
- mcpC1 group activates the complex of cheW1 group (cheW1, cheW2, cheW3, cheW4, cheW5, cheW6) + cheA1/cheA2/cheA3.
- cheY1/cheY2/cheY3 acts indirectly on the complex of fliY1 + fliM2 + fliG.
- cheY1/cheY2/cheY3 dissociates from cheC.
- cheC binds cheD.
- cheD activates mcpC1 group.
- The complex of fliY1 + fliM2 + fliG acts indirectly on the complex of motA + Cst_c22670 [motB].
- cheR1/cheR2/cheR3 activates and inhibits mcpC1 group by methylation.
- Cst_c20020 [cheX]/Cst_c21290 [cheX] inhibits cheY1/cheY2/cheY3 by dephosphorylation.
- fliY1 inhibits cheY1/cheY2/cheY3 by dephosphorylation.

[Genes]
- cheB1 (Cst_c02100): chemotaxis response regulator protein-glutamate methylesterase CheB [K03412; EC 3.1.1.61, 3.5.1.44]
- Cst_c02660: methyl-accepting chemotaxis sensory transducer [K03406]
- fliG (Cst_c05630): flagellar motor switch protein FliG [K02410]
- fliM2 (Cst_c05740): flagellar motor switch protein FliM [K02416]
- fliY1 (Cst_c05750): flagellar motor switch phosphatase FliY [K02417]
- cheY1 (Cst_c05760): chemotaxis and motility response regulator CheY [K03413]
- Cst_c06000: putative sensory transducer protein [K03406]
- cheA1 (Cst_c07190): chemotaxis protein CheA [K03407; EC 2.7.13.3]
- cheW1 (Cst_c07200): chemotaxis protein CheW [K03408]
- cheC (Cst_c07210): CheY-P phosphatase CheC [K03410]
- cheD (Cst_c07220): chemoreceptor glutamine deamidase CheD [K03411; EC 3.5.1.44]
- cheR1 (Cst_c15080): chemotaxis protein methyltransferase CheR [K00575; EC 2.1.1.80]
- mcpC1 (Cst_c16280): methyl-accepting chemotaxis protein McpC [K03406]
- mcp4 (Cst_c16880): methyl-accepting chemotaxis protein 4 [K03406]
- mcpB (Cst_c17120): methyl-accepting chemotaxis protein McpB [K03406]
- Cst_c17550: methyl-accepting chemotaxis protein [K03406]
- Cst_c17610: putative sensory transducer protein [K03406]
- cheW2 (Cst_c17630): chemotaxis protein CheW [K03408]
- cheB2 (Cst_c17700): chemotaxis response regulator protein-glutamate methylesterase 2 [K03412; EC 3.1.1.61, 3.5.1.44]
- cheR2 (Cst_c17710): chemotaxis protein methyltransferase CheR [K00575; EC 2.1.1.80]
- cheW3 (Cst_c17720): chemotaxis protein CheW [K03408]
- cheA2 (Cst_c17730): chemotaxis protein CheA [K03407; EC 2.7.13.3]
- cheB3 (Cst_c17870): chemotaxis response regulator protein-glutamate methylesterase CheB [K03412; EC 3.1.1.61, 3.5.1.44]
- cheR3 (Cst_c17880): chemotaxis protein methyltransferase 2 [K00575; EC 2.1.1.80]
- cheA3 (Cst_c17900): chemotaxis protein CheA [K03407; EC 2.7.13.3]
- cheW4 (Cst_c17910): protein CheW [K03408]
- cheY2 (Cst_c17920): chemotaxis protein CheY [K03413]
- tlpA (Cst_c18250): methyl-accepting chemotaxis protein TlpA [K03406]
- Cst_c18470: putative sensory transducer protein [K03406]
- cheW5 (Cst_c18480): chemotaxis protein CheW [K03408]
- Cst_c18860: methyl-accepting chemotaxis sensory transducer [K03406]
- Cst_c20020: CheC domain protein [K03409]
- cheY3 (Cst_c20260): chemotaxis protein CheY [K03413]
- Cst_c21290: CheC domain protein [K03409]
- cheW6 (Cst_c22050): chemotaxis protein CheW [K03408]
- Cst_c22670: OmpA/MotB domain-containing protein [K02557]
- motA (Cst_c22680): motility protein A [K02556]
- mcpC3 (Cst_c24230): methyl-accepting chemotaxis protein McpC [K03406]
- Cst_c24850: methyl-accepting chemotaxis sensory transducer [K03406]

[Compounds on the reference map, across all species]
L-Aspartate; Dipeptide; D-Ribose; D-Galactose; Maltose; Serine

[Related pathways]
- Flagellar assembly
